Coenzyme metabolism > NAD/NADP biosynthesis > NAD kinase
Punica granatum, MapMan bin assignment (PLAZA 5.0)

Identifier: 7.9.5
Parent bin: Coenzyme metabolism > NAD/NADP biosynthesis

Genes assigned to this bin (4):
PGR031G3165, PGR044G1057, PGR083G1570, PGR119G2403
